FAD biosynthesis in Melaminivora alkalimesophila

Class: Cofactor biosynthesis. Proteins placed by automatic annotation (unreviewed entries).

Sub-pathway: FAD from FMN
Step 1 of 1: FAD synthase (EC 2.7.7.2); riboflavin kinase (EC 2.7.1.26). Genes: DFR36_10274 (A0A317RDQ1)
  FMN + ATP + H(+) = FAD + diphosphate [RHEA:17237]
  riboflavin + ATP = FMN + ADP + H(+) [RHEA:14357]
